Pathway: Ubiquinone and other terpenoid-quinone biosynthesis - Oxyura jamaicensis (ruddy duck)
KEGG pathway oja00130
Organism: Oxyura jamaicensis (ruddy duck) (Eukaryotes > Animals > Birds > Anseriformes)
Genes are placed on KEGG's reference pathway by orthology. The organism may not use every step.
Only part of this genome's gene assignments is listed here.
Class: Metabolism > Metabolism of cofactors and vitamins

Ubiquinone biosynthesis, eukaryotes, 4-hydroxybenzoate + polyprenyl-PP => ubiquinone (module M00128, complete in this genome):
(1) 4-Hydroxybenzoate + all-trans-Polyprenyl diphosphate => 4-Hydroxy-3-polyprenylbenzoate. all-trans-Polyprenyl diphosphate + 4-Hydroxybenzoate <=> 4-Hydroxy-3-polyprenylbenzoate + Diphosphate (R05000, EC 2.5.1.39). Catalysed by 4-hydroxybenzoate polyprenyltransferase: COQ2 (118166725).
(2) 4-Hydroxy-3-polyprenylbenzoate => 3,4-Dihydroxy-5-polyprenylbenzoate. Reaction R08770.
(3) 3,4-Dihydroxy-5-polyprenylbenzoate => 3-Methoxy-4-hydroxy-5-polyprenylbenzoate. 3,4-Dihydroxy-5-polyprenylbenzoate + S-Adenosyl-L-methionine <=> 3-Methoxy-4-hydroxy-5-polyprenylbenzoate + S-Adenosyl-L-homocysteine (R08771, EC 2.1.1.114). Catalysed by polyprenyldihydroxybenzoate methyltransferase / 3-demethylubiquinol 3-O-methyltransferase: COQ3 (118163415).
(4) 3-Methoxy-4-hydroxy-5-polyprenylbenzoate => 2-Polyprenyl-6-methoxyphenol. 3-Methoxy-4-hydroxy-5-polyprenylbenzoate <=> 2-Polyprenyl-6-methoxyphenol + CO2 (R08772, EC 4.1.1.130). Catalysed by 4-hydroxy-3-methoxy-5-polyprenylbenzoate decarboxylase: COQ4 (118175253).
(5) 2-Polyprenyl-6-methoxyphenol => 2-Methoxy-6-all-trans-polyprenyl-1,4-benzoquinol. Reaction R13426.
(6) 2-Methoxy-6-all-trans-polyprenyl-1,4-benzoquinol => 5-Methoxy-2-methyl-3-(all-trans-polyprenyl)benzene-1,4-diol. Reaction R09737.
(7) 5-Methoxy-2-methyl-3-(all-trans-polyprenyl)benzene-1,4-diol <=> 2-Polyprenyl-3-methyl-6-methoxy-1,4-benzoquinone. Reaction R13456.
(8) 2-Polyprenyl-3-methyl-6-methoxy-1,4-benzoquinone => 2-Polyprenyl-3-methyl-5-hydroxy-6-methoxy-1,4-benzoquinone. 2-Polyprenyl-3-methyl-6-methoxy-1,4-benzoquinone + NADH + Oxygen <=> 2-Polyprenyl-3-methyl-5-hydroxy-6-methoxy-1,4-benzoquinone + NAD+ + H2O (R13408, EC 1.14.13.253). Catalysed by 3-demethoxyubiquinone 3-hydroxylase (NADH): COQ7 (118174105).
(9) 2-Polyprenyl-3-methyl-5-hydroxy-6-methoxy-1,4-benzoquinone <=> Ubiquinone. 2-Polyprenyl-3-methyl-5-hydroxy-6-methoxy-1,4-benzoquinone + S-Adenosyl-L-methionine <=> Ubiquinone + S-Adenosyl-L-homocysteine (R08781, EC 2.1.1.64). Catalysed by polyprenyldihydroxybenzoate methyltransferase / 3-demethylubiquinol 3-O-methyltransferase: COQ3.

Further reactions:
- Vitamin K1 epoxide => Phylloquinone. Phylloquinone + Oxidized dithiothreitol + H2O <=> Vitamin K1 epoxide + Dithiothreitol (R03511, EC 1.17.4.4). Catalysed by vitamin-K-epoxide reductase (warfarin-sensitive): VKORC1L1 (118176356).
- 2,3-Epoxymenaquinone => Menaquinone. 2,3-Epoxymenaquinone + Dithiothreitol <=> Menaquinone + Oxidized dithiothreitol + H2O (R09992, EC 1.17.4.4). Catalysed by vitamin-K-epoxide reductase (warfarin-sensitive): VKORC1L1.
- L-Tyrosine => 3-(4-Hydroxyphenyl)pyruvate. L-Tyrosine + 2-Oxoglutarate <=> 3-(4-Hydroxyphenyl)pyruvate + L-Glutamate (R00734, EC 2.6.1.5). Catalysed by tyrosine aminotransferase: TAT (118172611).
- 2-Hexaprenyl-3-methyl-5-hydroxy-6-methoxy-1,4-benzoquinone => Ubiquinone. 2-Hexaprenyl-3-methyl-5-hydroxy-6-methoxy-1,4-benzoquinone + S-Adenosyl-L-methionine <=> Ubiquinone-6 + S-Adenosyl-L-homocysteine (R02175, EC 2.1.1.64). Catalysed by polyprenyldihydroxybenzoate methyltransferase / 3-demethylubiquinol 3-O-methyltransferase: COQ3.
- S-Adenosyl-L-methionine + 3-Demethylubiquinone-9 <=> S-Adenosyl-L-homocysteine + Ubiquinone-9 (R07235, EC 2.1.1.64). Catalysed by polyprenyldihydroxybenzoate methyltransferase / 3-demethylubiquinol 3-O-methyltransferase: COQ3.

Modules complete in this genome:
- Ubiquinone biosynthesis, eukaryotes, 4-hydroxybenzoate + polyprenyl-PP => ubiquinone (M00128)
